One subsystem of Gut microbiome atlas model msp_0366, a genome-scale metabolic model of unclassified Caecibacter (metagenomic species pangenome msp_0366): 8 reactions.
The model file names no subsystems; reactions are grouped by the subsystem or pathway that their identifiers have in BiGG, VMH, KEGG or MetaCyc, so a group may be only a fragment of its pathway.

- ATP + Pyruvate + H2CO3 <-> ADP + Phosphate + Oxaloacetate + H+ in the cytosol. Pyruvate:carbon-dioxide ligase (ADP-forming) (EC 6.4.1.1), no gene assigned.
- H2O + Acetyl-CoA + Oxaloacetate -> CoA + H+ + Citrate in the cytosol. Citrate oxaloacetate-lyase ((pro-3S)-CH2COO- -> acetyl-CoA) (EC 2.3.3.1, 2.3.3.3, 4.1.3.7), no gene assigned.
- Citrate <-> H2O + cis-Aconitate in the cytosol. citrate hydro-lyase (EC 4.2.1.3, 4.2.1.4), no gene assigned.
- Isocitrate <-> H2O + cis-Aconitate in the cytosol. isocitrate hydro-lyase (EC 4.2.1.3), no gene assigned.
- NAD + Isocitrate -> NADH + CO2 + 2-Oxoglutarate in the cytosol. Isocitrate:NAD+ oxidoreductase (decarboxylating) (EC 1.1.1.41, 1.1.1.286), no gene assigned.
- CoA + 2-Oxoglutarate + 2 Oxidizedferredoxin -> CO2 + 2 H+ + Succinyl-CoA + 2 Reducedferredoxin in the cytosol. 2-oxoglutarate:ferredoxin oxidoreductase (decarboxylating) (EC 1.2.7.3), no gene assigned.
- L-Malate <-> H2O + Fumarate in the cytosol. (S)-Malate hydro-lyase (EC 4.2.1.2), no gene assigned.
- Succinate + Q <-> Fumarate + QH2 in the cytosol. Succinate:ubiquinone oxidoreductase (EC 1.3.5.1), no gene assigned.

Subsystem: Citrate cycle (TCA cycle)